D-glycero-D-manno-heptose 7-phosphate biosynthesis in Flavisolibacter ginsenosidimutans

Class: Carbohydrate biosynthesis. Proteins placed by automatic annotation (unreviewed entries).

Sub-pathway: D-glycero-alpha-D-manno-heptose 7-phosphate and D-glycero-beta-D-manno-heptose 7-phosphate from sedoheptulose 7-phosphate
Step 1 of 1: D-sedoheptulose-7-phosphate isomerase (EC 5.3.1.28). Genes: gmhA (FSB75_02650, A0A5B8UEB3), gmhA (FSB75_12075, A0A5B8UKA0)
  2 D-sedoheptulose 7-phosphate = D-glycero-alpha-D-manno-heptose 7-phosphate + D-glycero-beta-D-manno-heptose 7-phosphate [RHEA:27489]
